Organism: Phytoactinopolyspora mesophila. Proteins placed by automatic annotation (unreviewed entries).

Member: purine-nucleoside phosphorylase (EC 2.4.2.1). Genes: F7O44_13835 (A0A7K3M4H9)
  a purine D-ribonucleoside + phosphate = a purine nucleobase + alpha-D-ribose 1-phosphate [RHEA:19805]
Member: purine-nucleoside phosphorylase (EC 2.4.2.1). Genes: F7O44_22960 (A0A7K3M9R5)
  a purine 2'-deoxy-D-ribonucleoside + phosphate = a purine nucleobase + 2-deoxy-alpha-D-ribose 1-phosphate [RHEA:36431]

Pathway: purine nucleoside salvage (purine metabolism) in Phytoactinopolyspora mesophila.
